Organism: Pisum sativum
Source: MapMan bin assignment (PLAZA 5.0)

Genes assigned to this bin (4):
Psat0s4036g0080, Psat1g190080, Psat2g016960, Psat5g135560

MapMan bin: Protein biosynthesis > ribosome biogenesis > large ribosomal subunit (LSU) > LSU proteome > component RPL18a
Identifier: 17.1.2.1.19
Parent bin: Protein biosynthesis > ribosome biogenesis > large ribosomal subunit (LSU) > LSU proteome
